Organism: Megasphaera paucivorans. Proteins placed by automatic annotation (unreviewed entries).

Sub-pathway: (R)-pantoate from 3-methyl-2-oxobutanoate
Step 2 of 2: 2-dehydropantoate 2-reductase (EC 1.1.1.169). Genes: SAMN05660299_01585 (A0A1G9WBK4), SAMN05660299_01586 (A0A1G9WCF5), SAMN05660299_02224 (A0A1G9Z2S2)
  (R)-pantoate + NADP(+) = 2-dehydropantoate + NADPH + H(+) [RHEA:16233]

Pathway: (R)-pantothenate biosynthesis (cofactor biosynthesis) in Megasphaera paucivorans.
